L-arginine biosynthesis IV (archaebacteria) in Chordaria linearis
Subsystem of 16bestgem Chordaria linearis, a genome-scale metabolic model of Chordaria linearis. It holds 4 reactions and 13 genes.

1. Carbon-dioxide:L-glutamine amido-ligase (ADP-forming, (CARBPSYN-RXN)
   2 ATP + L-glutamine + hydrogencarbonate + H2O → L-glutamate + carbamoyl phosphate + 2 ADP + phosphate + 2 H+  (cytosol)
   Genes: (C_linearis_contig34_8858_1) or (C_linearis_contig24_6071_1) or (C_linearis_contig2_4762_1) or (C_linearis_contig67_14033_1) or (C_linearis_contig7_14622_1) or (C_linearis_contig88_16386_1 and C_linearis_contig51_11967_1)

2. Carbamoyl-phosphate:L-ornithine carbamoyltransferase (ORNCARBAMTRANSFER-RXN)
   L-ornithine + carbamoyl phosphate ⇌ H+ + L-citrulline + phosphate  (cytosol)
   Genes: (C_linearis_contig5_11637_1) or (C_linearis_contig1_168_1)

3. L-Citrulline:L-aspartate ligase (AMP-forming) (ARGSUCCINSYN-RXN)
   L-aspartate + L-citrulline + ATP → H+ + L-arginino-succinate + diphosphate + AMP  (cytosol)
   Genes: C_linearis_contig112_1534_1

4. N-(L-Argininosuccinate) arginie-lyase (ARGSUCCINLYA-RXN)
   L-arginino-succinate ⇌ L-arginine + fumarate  (cytosol)
   Genes: (C_linearis_contig15_3060_1) or (C_linearis_contig12_1821_1 and C_linearis_contig12_1820_1)